Cell wall biosynthesis in Lachnospiraceae nov ERR2221369
Subsystem of AGORA2 Lachnospiraceae nov ERR2221369, a genome-scale metabolic model of Lachnospiraceae nov ERR2221369, version 2.01. It holds 44 reactions and 24 genes.
Reactions are grouped by the subsystem they have in other AGORA2 strains.

reaction | equation | compartment | EC | gene rule | PMID
CDPGLYCGPT: CDP-glycerol polyglycerophosphate glycerophosphotransferase | N-Acetyl-beta-D-mannosaminyl-1,4-N-acetyl-D- glucosaminyldiphosphoundecaprenol + 45 CDPglycerol <=> 45 CMP + 45 H+ + Prenol-45n teichoic acid | cytoplasm | - | - | -
ALAPGPL: D-alanine-polyphosphoribitol ligase | 45 D-alanine + 45 ATP + Prenol-45n teichoic acid => 45 AMP + 45 H2O + 45 Diphosphate + Prenol-45n teichoic acid-alanine substituted | cytoplasm | - | - | -
TECAAE: Teichoic acid D-alanine substituted export | Peptidoglycan polymer (n-1 subunits) + Prenol-45n teichoic acid-alanine substituted <=> glycerol teichoic acid (n=45), linked, D-ala substituted + Undecaprenyl phosphate | cytoplasm | - | unknown gene and (ERR2221369.contigs.RAST.CDS.2284 or ERR2221369.contigs.RAST.CDS.400) | -
ACGAMT: UDP-N-acetylglucosamine:undecaprenylphosphate N-acetylglucosamine -1-phosphate transferase | UDP-N-acetyl-alpha-D-glucosamine(2-) + Undecaprenyl phosphate => UMP + Undecaprenyl diphospho N-acetyl-glucosamine | cytoplasm | 2.7.8.33 | - | -
TECA4S: Minor teichoic acid synthesis (n=30) | H2O + 30 UDP-N-acetyl-D-galactosamine(2-) + 30 UDPglucose <=> minor teichoic acid (acetylgalactosamine glucose phosphate, n=30) + 30 UDP + 30 UMP | cytoplasm | - | - | -
PAPPT2: phospho-N-acetylmuramoyl-pentapeptide-transferase (gamma-glutamate) | UDP-N-acetylmuramoyl-L-alanyl-gamma-D-glutamyl-L-lysyl-D-alanyl-D-alanine + Undecaprenyl phosphate => Undecaprenyl-diphospho-N-acetylmuramoyl-L-alanyl-gamma-D-glutamyl-L-lysyl-D-alanyl-D-alanine + UMP | cytoplasm | 2.7.8.13 | ERR2221369.contigs.RAST.CDS.2940 | -
UAGPT2: UDP-N-acetylglucosamine-N-acetylmuramyl-(pentapeptide)pyrophosphoryl-undecaprenol N-acetylglucosamine transferase | Undecaprenyl-diphospho-N-acetylmuramoyl-L-alanyl-gamma-D-glutamyl-L-lysyl-D-alanyl-D-alanine + UDP-N-acetyl-alpha-D-glucosamine(2-) => H+ + Undecaprenyl-diphospho-N-acetylmuramoyl-(N-acetylglucosamine)-L-alanyl-gamma-D-glutamyl-L-lysyl-D-alanyl-D-alanine + UDP | cytoplasm | 2.4.1.227 | ERR2221369.contigs.RAST.CDS.720 | -
GLNSP2: glutamine synthetase (uaaGgla) | ATP + Ammonium + Undecaprenyl-diphospho-N-acetylmuramoyl-(N-acetylglucosamine)-L-alanyl-gamma-D-glutamyl-L-lysyl-D-alanyl-D-alanine => ADP + H+ + phosphate + Undecaprenyl-diphospho-N-acetylmuramoyl-(N-acetylglucosamine)-L-alanyl-D-isoglutaminyl-L-lysyl-D-alanyl-D-alanine | cytoplasm | 6.3.1.2 | ERR2221369.contigs.RAST.CDS.291 or ERR2221369.contigs.RAST.CDS.2240 | -
PAPPT3: phospho-N-acetylmuramoyl-pentapeptide-transferase (meso-2,6-diaminopimelate) | Undecaprenyl phosphate + UDP-N-acetylmuramoyl-L-alanyl-D-glutamyl-meso-2,6-diaminopimeloyl-D-alanyl-D-alanine => Undecaprenyl-diphospho-N-acetylmuramoyl-L-alanyl-D-glutamyl-meso-2,6-diaminopimeloyl-D-alanyl-D-alanine + UMP | cytoplasm | 2.7.8.13 | ERR2221369.contigs.RAST.CDS.2940 | -
UAGPT3: UDP-N-acetylglucosamine-N-acetylmuramyl-(pentapeptide)pyrophosphoryl-undecaprenol N-acetylglucosamine transferase | UDP-N-acetyl-alpha-D-glucosamine(2-) + Undecaprenyl-diphospho-N-acetylmuramoyl-L-alanyl-D-glutamyl-meso-2,6-diaminopimeloyl-D-alanyl-D-alanine => H+ + Undecaprenyl-diphospho-N-acetylmuramoyl-(N-acetylglucosamine)-L-ala-D-glu-meso-2,6-diaminopimeloyl-D-ala-D-ala + UDP | cytoplasm | 2.4.1.227 | ERR2221369.contigs.RAST.CDS.720 | -
GLNSP3: glutamine synthetase (uaagmda) | ATP + Ammonium + Undecaprenyl-diphospho-N-acetylmuramoyl-(N-acetylglucosamine)-L-ala-D-glu-meso-2,6-diaminopimeloyl-D-ala-D-ala => ADP + H+ + phosphate + Undecaprenyl-diphospho-N-acetylmuramoyl-(N-acetylglucosamine)-L-alanyl-D-glutaminyl-meso-2,6-diaminopimeloyl-D-alanyl-D-alanine | cytoplasm | 6.3.1.2 | ERR2221369.contigs.RAST.CDS.2240 or ERR2221369.contigs.RAST.CDS.291 | -
PEPGLY: Peptidoglycan subunit synthesis | Peptidoglycan polymer (n-1 subunits) + H+ + Undecaprenyl-diphospho-N-acetylmuramoyl-(N-acetylglucosamine)-L-ala-D-glu-meso-2,6-diaminopimeloyl-D-ala-D-ala => Peptidoglycan polymer (n subunits) + CO2 + Undecaprenyl diphosphate | cytoplasm | - | ERR2221369.contigs.RAST.CDS.1352 | -
UDCPDP: undecaprenyl-diphosphatase | H2O + Undecaprenyl diphosphate => H+ + phosphate + Undecaprenyl phosphate | cytoplasm | 3.6.1.27 | ERR2221369.contigs.RAST.CDS.71 | -
TECAGE: Teichoic acid glucose substituted export | Peptidoglycan polymer (n-1 subunits) + Prenol-45n teichoic acid-glucose substituted <=> glycerol teichoic acid (n=45), linked, glucose substituted + Undecaprenyl phosphate | cytoplasm | - | (ERR2221369.contigs.RAST.CDS.400 or ERR2221369.contigs.RAST.CDS.2284) and unknown gene | -
TECAUE: Teichoic acid unsubstituted export | Peptidoglycan polymer (n-1 subunits) + Prenol-45n teichoic acid <=> glycerol teichoic acid (n=45), linked, unsubstituted + Undecaprenyl phosphate | cytoplasm | - | (ERR2221369.contigs.RAST.CDS.400 or ERR2221369.contigs.RAST.CDS.2284) and unknown gene | -
PGPGT: Polyglycerol-phosphate alpha-glucosyltransferase | Prenol-45n teichoic acid + 45 UDPglucose <=> 45 H+ + Prenol-45n teichoic acid-glucose substituted + 45 UDP | cytoplasm | - | - | -
G1PACT: glucosamine-1-phosphate N-acetyltransferase | Acetyl-CoA + D-Glucosamine 1-phosphate => N-Acetyl-D-glucosamine 1-phosphate + CoA + H+ | cytoplasm | 2.3.1.157 | unknown gene and ERR2221369.contigs.RAST.CDS.786 | -
GLNSP1: glutamine synthetase (uaaAgld) | ATP + Ammonium + Undecaprenyl-diphospho-N-acetylmuramoyl-(N-acetylglucosamine)-L-alanyl-D-glutamyl-L-lysyl-D-alanyl-D-alanine => ADP + H+ + phosphate + Undecaprenyl-diphospho-N-acetylmuramoyl-(N-acetylglucosamine)-L-alanyl-D-glutaminyl-L-lysyl-D-alanyl-D-alanine | cytoplasm | 6.3.1.2 | ERR2221369.contigs.RAST.CDS.2240 or ERR2221369.contigs.RAST.CDS.291 | -
HDG3PACT: Hexadecanoyl(palmitoyl)-glycerol-3-phosphate O-acyltransferase | Glycerol 3-phosphate + fa6coa,Iso-C16:0 CoA Isohexadecanoyl-CoA <=> 1-hexadecanoyl-sn-glycerol 3-phosphate + CoA | cytoplasm | - | (ERR2221369.contigs.RAST.CDS.2752 or ERR2221369.contigs.RAST.CDS.185) and ERR2221369.contigs.RAST.CDS.417 | -
IHDUDPMG: isoheptadecanoyl-UDP-glucosyltransferase (monoglucosyl) | 1,2-Diisoheptadecanoyl-sn-glycerol + UDPglucose <=> H+ + Monoglucosyl-1,2 diisoheptadecanoylglycerol + UDP | cytoplasm | - | ERR2221369.contigs.RAST.CDS.184 or ERR2221369.contigs.RAST.CDS.893 | -
IHDUDPG: isoheptadecanoyl-UDP-glucosyltransferase (diglucosyl) | Monoglucosyl-1,2 diisoheptadecanoylglycerol + UDPglucose <=> Diglucosyl-1,2 diisoheptadecanoylglycerol + H+ + UDP | cytoplasm | - | ERR2221369.contigs.RAST.CDS.893 or ERR2221369.contigs.RAST.CDS.184 | -
IPDUDPMG: isopentadecanoyl-UDP-glucosyltransferase (monoglucosyl) | 1,2-Diisopentadecanoyl-sn-glycerol + UDPglucose <=> H+ + Monoglucosyl-1,2 diisopentadecanoylglycerol + UDP | cytoplasm | - | ERR2221369.contigs.RAST.CDS.893 or ERR2221369.contigs.RAST.CDS.184 | -
IPDUDPG: isopentadecanoyl-UDP-glucosyltransferase (diglucosyl) | Monoglucosyl-1,2 diisopentadecanoylglycerol + UDPglucose <=> Diglucosyl-1,2 diisopentadecanoylglycerol + H+ + UDP | cytoplasm | - | ERR2221369.contigs.RAST.CDS.893 or ERR2221369.contigs.RAST.CDS.184 | -
ITDUDPMG: isotetradecanoyl-UDP-glucosyltransferase (monoglucosyl) | 1,2-Diisotetradecanoyl-sn-glycerol + UDPglucose <=> H+ + Monoglucosyl-1,2 diisotetradecanoylglycerol + UDP | cytoplasm | - | ERR2221369.contigs.RAST.CDS.893 or ERR2221369.contigs.RAST.CDS.184 | -
ITDUDPG: isotetradecanoyl-UDP-glucosyltransferase (diglucosyl) | Monoglucosyl-1,2 diisotetradecanoylglycerol + UDPglucose <=> Diglucosyl-1,2 diisotetradecanoylglycerol + H+ + UDP | cytoplasm | - | ERR2221369.contigs.RAST.CDS.184 or ERR2221369.contigs.RAST.CDS.893 | -
IXDUDPMG: isohexadecanoyl-UDP-glucosyltransferase (monoglucosyl) | 1,2-Diisohexadecanoyl-sn-glycerol + UDPglucose <=> H+ + Monoglucosyl-1,2 diisohexadecanoylglycerol + UDP | cytoplasm | - | ERR2221369.contigs.RAST.CDS.184 or ERR2221369.contigs.RAST.CDS.893 | -
IXDUDPG: isohexadecanoyl-UDP-glucosyltransferase (diglucosyl) | Monoglucosyl-1,2 diisohexadecanoylglycerol + UDPglucose <=> Diglucosyl-1,2 diisohexadecanoylglycerol + H+ + UDP | cytoplasm | - | ERR2221369.contigs.RAST.CDS.893 or ERR2221369.contigs.RAST.CDS.184 | -
MUDPMGT: Myristoyl-UDP-glucosyltransferase monoglucosyl | 1,2-Diacyl-sn-glycerol (ditetradecanoyl, n-C14:0) + UDPglucose <=> H+ + Monoglucosyl-1,2 dimyristoylglycerol + UDP | cytoplasm | - | ERR2221369.contigs.RAST.CDS.184 or ERR2221369.contigs.RAST.CDS.893 | -
MUDPDGT: Myristoyl-UDP-glucosyltransferase diglucosyl | Monoglucosyl-1,2 dimyristoylglycerol + UDPglucose <=> Diglucosyl-1,2 dimyristoylglycerol + H+ + UDP | cytoplasm | - | ERR2221369.contigs.RAST.CDS.893 or ERR2221369.contigs.RAST.CDS.184 | -
PGAMT: phosphoglucosamine mutase | D-Glucosamine 1-phosphate <=> D-Glucosamine 6-phosphate | cytoplasm | 5.4.2.10 | ERR2221369.contigs.RAST.CDS.304 or ERR2221369.contigs.RAST.CDS.2243 | -
PUDPMGT: Palmitoyl-UDP-glucosyltransferase monoglucosyl | 1,2-Diacyl-sn-glycerol (dihexadecanoyl, n-C16:0) + UDPglucose <=> H+ + Monoglucosyl-1,2 dipalmitoylglycerol + UDP | cytoplasm | - | ERR2221369.contigs.RAST.CDS.184 or ERR2221369.contigs.RAST.CDS.893 | -
PUDPDGT: Palmitoyl-UDP-glucosyltransferase diglucosyl | Monoglucosyl-1,2 dipalmitoylglycerol + UDPglucose <=> Diglucosyl-1,2 dipalmitoylglycerol + H+ + UDP | cytoplasm | - | ERR2221369.contigs.RAST.CDS.893 or ERR2221369.contigs.RAST.CDS.184 | -
SGAT: Stearoyl-glycerol-3-phosphate O-acyltransferase | Glycerol 3-phosphate + Stearoyl-CoA (n-C18:0CoA) => 1-octadecanoyl-sn-glycerol 3-phosphate + CoA | cytoplasm | - | ERR2221369.contigs.RAST.CDS.417 and (ERR2221369.contigs.RAST.CDS.2752 or ERR2221369.contigs.RAST.CDS.185) | -
SUDPMGT: Stearoyl-UDP-glucosyltransferase monoglucosyl | 1,2-Diacyl-sn-glycerol (dioctadecanoyl, n-C18:0) + UDPglucose => H+ + Monoglucosyl-1,2 distearoylglycerol + UDP | cytoplasm | - | ERR2221369.contigs.RAST.CDS.184 or ERR2221369.contigs.RAST.CDS.893 | -
SUDPDGT: Stearoyl-UDP-glucosyltransferase diglucosyl | Monoglucosyl-1,2 distearoylglycerol + UDPglucose => Diglucosyl-1,2 distearoylglycerol + H+ + UDP | cytoplasm | - | ERR2221369.contigs.RAST.CDS.184 or ERR2221369.contigs.RAST.CDS.893 | -
TDG3PACT: Tetradecanoyl-CoA(myristoyl)-glycerol-3-phosphate O-acyltransferase | Glycerol 3-phosphate + Tetradecanoyl-CoA (n-C14:0CoA) <=> 1-tetradecanoyl-sn-glycerol 3-phosphate + CoA | cytoplasm | - | ERR2221369.contigs.RAST.CDS.417 and (ERR2221369.contigs.RAST.CDS.185 or ERR2221369.contigs.RAST.CDS.2752) | -
TDPDRE: DTDP-4-Dehydrorhamnose 3, 5-Epimerase | dTDP-4-dehydro-6-deoxy-alpha-D-glucose(2-) => dTDP-4-dehydro-6-deoxy-L-mannose(2-) | cytoplasm | 5.1.3.13 | ERR2221369.contigs.RAST.CDS.2286 | -
UAPGR: UDP-N-acetylenolpyruvoylglucosamine reductase | H+ + NADPH + UDP-N-acetyl-3-O-(1-carboxyvinyl)-D-glucosamine => NADP+ + UDP-N-acetylmuramate | cytoplasm | 1.1.1.158 | ERR2221369.contigs.RAST.CDS.911 | -
UAMAS: UDP-N-acetylmuramoyl-L-alanine synthetase | L-alanine + ATP + UDP-N-acetylmuramate => ADP + H+ + phosphate + UDP-N-acetylmuramoyl-L-alanine | cytoplasm | 6.3.2.8 | ERR2221369.contigs.RAST.CDS.2387 | -
UAMAGS: UDP-N-acetylmuramoyl-L-alanyl-D-glutamate synthetase | ATP + D-Glutamate + UDP-N-acetylmuramoyl-L-alanine => ADP + H+ + phosphate + UDP-N-acetylmuramoyl-L-alanyl-D-glutamate | cytoplasm | 6.3.2.9 | ERR2221369.contigs.RAST.CDS.2939 | -
UAAGDS: UDP-N-acetylmuramoyl-L-alanyl-D-glutamyl-meso-2,6-diaminopimelate synthetase | meso-2,6-Diaminoheptanedioate + ATP + UDP-N-acetylmuramoyl-L-alanyl-D-glutamate => ADP + H+ + phosphate + UDP-N-acetylmuramoyl-L-alanyl-D-gamma-glutamyl-meso-2,6-diaminopimelate | cytoplasm | 6.3.2.13 | ERR2221369.contigs.RAST.CDS.253 or ERR2221369.contigs.RAST.CDS.1477 | -
UGMDDS: UDP-N-acetylmuramoyl-L-alanyl-D-glutamyl-meso-2,6-diaminopimeloyl-D-alanyl-D-alanine synthetase | D-Alanyl-D-alanine + ATP + UDP-N-acetylmuramoyl-L-alanyl-D-gamma-glutamyl-meso-2,6-diaminopimelate => ADP + H+ + phosphate + UDP-N-acetylmuramoyl-L-alanyl-D-glutamyl-meso-2,6-diaminopimeloyl-D-alanyl-D-alanine | cytoplasm | 6.3.2.15 | - | -
UDCPDPS: Undecaprenyl diphosphate synthase | Farnesyl diphosphate + 8 Isopentenyl diphosphate => 8 Diphosphate + Undecaprenyl diphosphate | cytoplasm | 2.5.1.31 | ERR2221369.contigs.RAST.CDS.1511 | -
URFGTT | 2-Octaprenyl-6-methoxy-1,4-benzoquinone + S-Adenosyl-L-methionine => 2-Octaprenyl-3-methyl-6-methoxy-1,4-benzoquinone + S-Adenosyl-L-homocysteine + H+ | cytoplasm | 2.1.1.- | ERR2221369.contigs.RAST.CDS.2545 | -

Genes: ERR2221369.contigs.RAST.CDS.786, ERR2221369.contigs.RAST.CDS.2240, ERR2221369.contigs.RAST.CDS.291, ERR2221369.contigs.RAST.CDS.2752, ERR2221369.contigs.RAST.CDS.185, ERR2221369.contigs.RAST.CDS.417, ERR2221369.contigs.RAST.CDS.893, ERR2221369.contigs.RAST.CDS.184, ERR2221369.contigs.RAST.CDS.2940, ERR2221369.contigs.RAST.CDS.1352, ERR2221369.contigs.RAST.CDS.304, ERR2221369.contigs.RAST.CDS.2243, ERR2221369.contigs.RAST.CDS.2286, ERR2221369.contigs.RAST.CDS.2284, ERR2221369.contigs.RAST.CDS.400, ERR2221369.contigs.RAST.CDS.253, ERR2221369.contigs.RAST.CDS.1477, ERR2221369.contigs.RAST.CDS.720, ERR2221369.contigs.RAST.CDS.2939, ERR2221369.contigs.RAST.CDS.2387, ERR2221369.contigs.RAST.CDS.911, ERR2221369.contigs.RAST.CDS.71, ERR2221369.contigs.RAST.CDS.1511, ERR2221369.contigs.RAST.CDS.2545